Pathway: mRNA surveillance pathway - Methanothermobacter marburgensis
KEGG pathway mmg03015
Organism: Methanothermobacter marburgensis (Prokaryotes > Archaea > Methanobacteriota > Methanothermobacter)
The steps and any description are KEGG's general ones. This genome's genes are matched to them by orthology.
Class: Genetic Information Processing > Translation

The mRNA surveillance pathway is a quality control mechanism that detects and degrades abnormal mRNAs. These pathways include nonsense-mediated mRNA decay (NMD), nonstop mRNA decay (NSD), and no-go decay (NGD). NMD is a mechanism that eliminates mRNAs containing premature translation-termination codons (PTCs). In vertebrates, PTCs trigger efficient NMD when located upstream of an exon junction complex (EJC). Upf3, together with Upf1 and Upf2, may signal the presence of the PTC to the 5'end of the transcript, resulting in decapping and rapid exonucleolytic digestion of the mRNA. In the NSD pathway, which targets mRNAs lacking termination codons, the ribosome is believed to translate through the 3' untranslated region and stall at the end of the poly(A) tail. NSD involves an eRF3-like protein, Ski7p, which is hypothesized to bind the empty A site of the ribosome and recruit the exosome to degrade the mRNA from the 3' end. NGD targets mRNAs with stalls in translation elongation for endonucleolytic cleavage in a process involving the Dom34 and Hbs1 proteins.

Genes:
prf (MTBMA_c12730): peptide chain release factor eRF, subunit 1 [K03265]
MTBMA_c02260: PelA-related cell division protein [K06965]
